Pathway: Arginine biosynthesis - Halichoeres trimaculatus (threespot wrasse)
KEGG pathway htc00220
Organism: Halichoeres trimaculatus (threespot wrasse) (Eukaryotes > Animals > Fishes > other Teleostei)
Projected from a reference pathway through KEGG orthologs, so not all of it need apply to this organism.
Only part of this genome's gene assignments is listed here.
Class: Metabolism > Amino acid metabolism

Urea cycle (module M00029, complete in this genome):
1) Ammonia => Carbamoyl phosphate. 2 ATP + Ammonia + CO2 + H2O <=> 2 ADP + Orthophosphate + Carbamoyl phosphate (R00149, EC 6.3.4.16). Catalysed by carbamoyl-phosphate synthase (ammonia): cps1 (141808080).
2) Carbamoyl phosphate + L-Ornithine => L-Citrulline. Carbamoyl phosphate + L-Ornithine <=> Orthophosphate + L-Citrulline (R01398, EC 2.1.3.3). Catalysed by ornithine carbamoyltransferase: otc (141808292).
3) L-Citrulline + L-Aspartate => N-(L-Arginino)succinate. ATP + L-Citrulline + L-Aspartate <=> AMP + Diphosphate + N-(L-Arginino)succinate (R01954, EC 6.3.4.5). Catalysed by argininosuccinate synthase: ass1 (141805390).
4) N-(L-Arginino)succinate => L-Arginine + Fumarate. N-(L-Arginino)succinate <=> Fumarate + L-Arginine (R01086, EC 4.3.2.1). Catalysed by argininosuccinate lyase: asl (141791639).
5) L-Arginine => L-Ornithine + Urea. L-Arginine + H2O <=> L-Ornithine + Urea (R00551, EC 3.5.3.1). Catalysed by arginase: arg1 (141785163), arg2 (141807097).

Further reactions:
* L-Glutamate => N-Acetyl-L-glutamate. Acetyl-CoA + L-Glutamate <=> CoA + N-Acetyl-L-glutamate (R00259, EC 2.3.1.1). Catalysed by N-acetylglutamate synthase: nags (141810171).
* L-Glutamine => Carbamoyl phosphate. 2 ATP + L-Glutamine + HCO3- + H2O <=> 2 ADP + Orthophosphate + L-Glutamate + Carbamoyl phosphate (R00575, EC 6.3.5.5). Catalysed by carbamoyl-phosphate synthase / aspartate carbamoyltransferase / dihydroorotase: cad (141801622).
* N-Acetylornithine => L-Ornithine. N-Acetylornithine + H2O <=> Acetate + L-Ornithine (R00669, EC 3.5.1.14). Catalysed by aminoacylase: 141795949.
* L-Glutamate <=> Ammonia. L-Glutamate + NAD+ + H2O <=> 2-Oxoglutarate + Ammonia + NADH + H+ (R00243, EC 1.4.1.3). Catalysed by glutamate dehydrogenase (NAD(P)+): glud1b (141785068), 141794769.
* L-Glutamate <=> Ammonia. L-Glutamate + NADP+ + H2O <=> 2-Oxoglutarate + Ammonia + NADPH + H+ (R00248, EC 1.4.1.3). Catalysed by glutamate dehydrogenase (NAD(P)+): glud1b, 141794769.
* L-Arginine <=> L-Citrulline. 2 L-Arginine + 4 Oxygen + 3 NADPH + 3 H+ <=> 2 Nitric oxide + 2 L-Citrulline + 3 NADP+ + 4 H2O (R00557, EC 1.14.13.39). Catalysed by nitric-oxide synthase, brain: nos1 (141790234).
* L-Glutamine => Ammonia. L-Glutamine + H2O <=> L-Glutamate + Ammonia (R00256, EC 3.5.1.2, 6.3.5.5). Catalysed by glutaminase: glsa (141785898), gls2b (141790080), glsl (141795987), 141799275, glsb (141808543); carbamoyl-phosphate synthase / aspartate carbamoyltransferase / dihydroorotase: cad.
* 2-Oxoglutarate => L-Glutamate. L-Aspartate + 2-Oxoglutarate <=> Oxaloacetate + L-Glutamate (R00355, EC 2.6.1.1). Catalysed by aspartate aminotransferase, cytoplasmic: 141785142, got1l1 (141790683), got1 (141794987); aspartate aminotransferase, mitochondrial: got2b (141787778).

Modules complete in this genome:
* Urea cycle (M00029)
* Arginine biosynthesis, ornithine => arginine (M00844)
